A KEGG organism pathway
Organism: Clavibacter quasicaliforniensis A4868
Genes are placed on KEGG's reference pathway by orthology. The organism may not use every step.
Only part of this genome's gene assignments is listed here.

## Reaction sequence 1 (genes listed for only part of it)
(1) beta-D-Glucose 6-phosphate => D-Glucono-1,5-lactone 6-phosphate. Reaction R02736 or R10907.
(2) D-Glucono-1,5-lactone 6-phosphate => 6-Phospho-D-gluconate. Reaction R02035.
(3) 6-Phospho-D-gluconate => D-Ribulose 5-phosphate. 6-Phospho-D-gluconate + NADP+ <=> D-Ribulose 5-phosphate + CO2 + NADPH + H+ (R01528, EC 1.1.1.44). Catalysed by 6-phosphogluconate dehydrogenase: gnd (NL142_00015), gndA (NL142_11865). Alternatively: 6-Phospho-D-gluconate + NAD+ <=> D-Ribulose 5-phosphate + CO2 + NADH + H+ (R10221, EC 1.1.1.343). Catalysed by 6-phosphogluconate dehydrogenase: gnd, gndA.

## Further reactions
D-Ribulose 5-phosphate + Formaldehyde <=> D-arabino-Hex-3-ulose 6-phosphate (R05338, EC 4.1.2.43). Catalysed by 3-hexulose-6-phosphate synthase: hxlA (NL142_05830).
alpha-D-Ribose 1-phosphate <=> D-Ribose 5-phosphate (R01057, EC 5.4.2.2). Catalysed by phosphoglucomutase: pgm (NL142_02450).

Name of this pathway: Pentose phosphate pathway - Clavibacter quasicaliforniensis A4868
KEGG pathway cqs00030
Class: Metabolism > Carbohydrate metabolism

The pentose phosphate pathway is a process of glucose turnover that produces NADPH as reducing equivalents and pentoses as essential parts of nucleotides. There are two different phases in the pathway. One is irreversible oxidative phase in which glucose-6P is converted to ribulose-5P by oxidative decarboxylation, and NADPH is generated. The other is reversible non-oxidative phase in which phosphorylated sugars are interconverted to generate xylulose-5P, ribulose-5P, and ribose-5P. Phosphoribosyl pyrophosphate (PRPP) formed from ribose-5P is an activated compound used in the biosynthesis of histidine and purine/pyrimidine nucleotides. This pathway map also shows the Entner-Doudoroff pathway where 6-P-gluconate is dehydrated and then cleaved into pyruvate and glyceraldehyde-3P.

## Modules complete in this genome
Formaldehyde assimilation, ribulose monophosphate pathway (M00345)
